Organism: Sulfurospirillum diekertiae. Proteins placed by automatic annotation (unreviewed entries).

Sub-pathway: dUMP from dCTP (dUTP route)
Step 1 of 2: dCTP deaminase (EC 3.5.4.13). Genes: dcd (Sdiek1_2887, A0A1Y0HPI0)
  dCTP + H2O + H(+) = dUTP + NH4(+) [RHEA:22680]

Pathway: dUMP biosynthesis (pyrimidine metabolism) in Sulfurospirillum diekertiae.
